L-phenylalanine biosynthesis in Amycolatopsis thailandensis

Class: Amino-acid biosynthesis. Proteins placed by automatic annotation (unreviewed entries).

Sub-pathway: phenylpyruvate from prephenate
Step 1 of 1: prephenate dehydratase (EC 4.2.1.51). Genes: CFP71_25110 (A0A229RY73)
  prephenate + H(+) = 3-phenylpyruvate + CO2 + H2O [RHEA:21648]
